Organism: Kutzneria kofuensis. Proteins placed by automatic annotation (unreviewed entries).

Member: 5-amino-6-(D-ribitylamino)uracil--L-tyrosine 4-hydroxyphenyl transferase (EC 2.5.1.147); 7,8-didemethyl-8-hydroxy-5-deazariboflavin synthase (EC 4.3.1.32). Genes: BJ998_004605 (A0A7W9NIA3)
  5-amino-6-(D-ribitylamino)uracil + L-tyrosine + S-adenosyl-L-methionine = 5-amino-5-(4-hydroxybenzyl)-6-(D-ribitylimino)-5,6-dihydrouracil + 2-iminoacetate + 5'-deoxyadenosine + L-methionine + H(+) [RHEA:55200]
  5-amino-5-(4-hydroxybenzyl)-6-(D-ribitylimino)-5,6-dihydrouracil + S-adenosyl-L-methionine = 7,8-didemethyl-8-hydroxy-5-deazariboflavin + 5'-deoxyadenosine + L-methionine + NH4(+) + H(+) [RHEA:55204]

Pathway: coenzyme F0 biosynthesis (cofactor biosynthesis) in Kutzneria kofuensis.
